RNA biosynthesis > DNA-dependent RNA polymerase complexes > RNA polymerase II complex > subunit NRPB1
Cucumis sativus, MapMan bin assignment (MapMan store resource 536)

Identifier: 15.1.2.1
Parent bin: RNA biosynthesis > DNA-dependent RNA polymerase complexes > RNA polymerase II complex

Genes assigned to this bin (1):
- csav3_3g000490
